Glycine biosynthesis in Thioploca ingrica

Class: Amino-acid biosynthesis. Proteins placed by automatic annotation (unreviewed entries).

Sub-pathway: glycine from L-serine
Step 1 of 1: glycine hydroxymethyltransferase (EC 2.1.2.1). Genes: glyA (THII_0595, A0A090AHS7)
  (6R)-5,10-methylene-5,6,7,8-tetrahydrofolate + glycine + H2O = (6S)-5,6,7,8-tetrahydrofolate + L-serine [RHEA:15481]
